One subsystem of EMBL GEMs Actinoalloteichus cyanogriseus NRRL B 2194, a genome-scale metabolic model of Actinoalloteichus cyanogriseus NRRL B 2194: 5 reactions and 4 genes.
The model file names no subsystems; reactions are grouped by the subsystem or pathway that their identifiers have in BiGG, VMH, KEGG or MetaCyc, so a group may be only a fragment of its pathway.

- Reduced FMN + O2 + Taurine → Aminoacetaldehyde + FMN + H+ + H2O + Sulfite in the cytosol. FMNH2 dependent monooxygenase, encoded by WP_026418194.1.
- Aminoacetaldehyde + H2O + NAD+ → Glycine + 2 H+ + NADH in the cytosol. Aminoacetaldehyde oxidation, encoded by WP_026419905.1.
- 2 Reduced glutathione + Thiosulfate ⇌ Oxidized glutathione + Hydrogen sulfide + Sulfite in the cytosol. Thiosulfate Reductase (EC 2.8.1.3), no gene assigned.
- H2O + Bimane conjugated mycothiol (mtb) → 1D-myo-inositol 2-deoxy-D-glucopyranoside + Acetyl-cystine-bimane in the cytosol. MSHAMID, encoded by WP_026417361.1.
- Acetyl-CoA + Cys-1D-myo-inositol 2-deoxy-D-glucopyranoside → CoA + Mycothiol (reduced) in the cytosol. Mycothiol synthase, encoded by WP_026419674.1.

Subsystem: Sulfur metabolism